# Terpenoid backbone biosynthesis - Secondary endosymbiont of Ctenarytaina eucalypti
KEGG pathway sect00900
Organism: Secondary endosymbiont of Ctenarytaina eucalypti (Prokaryotes > Bacteria > Enterobacteria > unclassified aphid symbionts)
Genes are placed on KEGG's reference pathway by orthology. The organism may not use every step.
Class: Metabolism > Metabolism of terpenoids and polyketides

Terpenoids, also known as isoprenoids, are a large class of natural products consisting of isoprene (C5) units. There are two biosynthetic pathways, the mevalonate pathway and the non-mevalonate pathway or the MEP/DOXP pathway, for the terpenoid building blocks: isopentenyl diphosphate (IPP) and dimethylallyl diphosphate (DMAPP). The action of prenyltransferases then generates higher-order building blocks: geranyl diphosphate (GPP), farsenyl diphosphate (FPP), and geranylgeranyl diphosphate (GGPP), which are the precursors of monoterpenoids (C10), sesquiterpenoids (C15), and diterpenoids (C20), respectively. Condensation of these building blocks gives rise to the precursors of sterols (C30) and carotenoids (C40). The MEP/DOXP pathway is absent in higher animals and fungi, but in green plants the MEP/DOXP and mevalonate pathways co-exist in separate cellular compartments. The MEP/DOXP pathway, operating in the plastids, is responsible for the formation of essential oil monoterpenes and linalyl acetate, some sesquiterpenes, diterpenes, and carotenoids and phytol. The mevalonate pathway, operating in the cytosol, gives rise to triterpenes, sterols, and most sesquiterpenes.

C5 isoprenoid biosynthesis, non-mevalonate pathway (module M00096, partly present):
1) D-Glyceraldehyde 3-phosphate + Pyruvate <=> 1-Deoxy-D-xylulose 5-phosphate. Pyruvate + D-Glyceraldehyde 3-phosphate <=> 1-Deoxy-D-xylulose 5-phosphate + CO2 (R05636, EC 2.2.1.7). Catalysed by 1-deoxy-D-xylulose-5-phosphate synthase: A359_08960.
2) 1-Deoxy-D-xylulose 5-phosphate => 2-C-Methyl-D-erythritol 4-phosphate. 2-C-Methyl-D-erythritol 4-phosphate + NADP+ <=> 1-Deoxy-D-xylulose 5-phosphate + NADPH + H+ (R05688, EC 1.1.1.267). Catalysed by 1-deoxy-D-xylulose-5-phosphate reductoisomerase: A359_09660.
3) 2-C-Methyl-D-erythritol 4-phosphate => 4-(Cytidine 5'-diphospho)-2-C-methyl-D-erythritol. 2-C-Methyl-D-erythritol 4-phosphate + CTP <=> 4-(Cytidine 5'-diphospho)-2-C-methyl-D-erythritol + Diphosphate (R05633, EC 2.7.7.60). Catalysed by 2-C-methyl-D-erythritol 4-phosphate cytidylyltransferase: A359_02180.
4) 4-(Cytidine 5'-diphospho)-2-C-methyl-D-erythritol => 2-Phospho-4-(cytidine 5'-diphospho)-2-C-methyl-D-erythritol. 4-(Cytidine 5'-diphospho)-2-C-methyl-D-erythritol + ATP <=> 2-Phospho-4-(cytidine 5'-diphospho)-2-C-methyl-D-erythritol + ADP (R05634, EC 2.7.1.148). Catalysed by 4-diphosphocytidyl-2-C-methyl-D-erythritol kinase: A359_04610.
5) 2-Phospho-4-(cytidine 5'-diphospho)-2-C-methyl-D-erythritol => 2-C-Methyl-D-erythritol 2,4-cyclodiphosphate. 2-Phospho-4-(cytidine 5'-diphospho)-2-C-methyl-D-erythritol <=> 2-C-Methyl-D-erythritol 2,4-cyclodiphosphate + CMP (R05637, EC 4.6.1.12). Catalysed by 2-C-methyl-D-erythritol 2,4-cyclodiphosphate synthase: A359_02170.
6) 2-C-Methyl-D-erythritol 2,4-cyclodiphosphate => 1-Hydroxy-2-methyl-2-butenyl 4-diphosphate. 2-C-Methyl-D-erythritol 2,4-cyclodiphosphate + 2 Reduced ferredoxin <=> 1-Hydroxy-2-methyl-2-butenyl 4-diphosphate + H2O + 2 Oxidized ferredoxin (R08689, EC 1.17.7.1). Catalysed by (E)-4-hydroxy-3-methylbut-2-enyl-diphosphate synthase: A359_08490. Alternatively: 1-Hydroxy-2-methyl-2-butenyl 4-diphosphate + H2O + Oxidized flavodoxin <=> 2-C-Methyl-D-erythritol 2,4-cyclodiphosphate + Reduced flavodoxin (R10859, EC 1.17.7.3). Catalysed by (E)-4-hydroxy-3-methylbut-2-enyl-diphosphate synthase: A359_08490.
7) 1-Hydroxy-2-methyl-2-butenyl 4-diphosphate => Isopentenyl diphosphate. 1-Hydroxy-2-methyl-2-butenyl 4-diphosphate + 2 Reduced ferredoxin + 2 H+ <=> Isopentenyl diphosphate + 2 Oxidized ferredoxin + H2O (R05884, EC 1.17.7.4). Catalysed by 4-hydroxy-3-methylbut-2-en-1-yl diphosphate reductase: A359_05450.
8) Isopentenyl diphosphate <=> Dimethylallyl diphosphate. Reaction R01123. No gene is listed for this step.

C10-C20 isoprenoid biosynthesis, bacteria (module M00364, partly present):
1) Dimethylallyl diphosphate + Isopentenyl diphosphate => Geranyl diphosphate. Dimethylallyl diphosphate + Isopentenyl diphosphate <=> Diphosphate + Geranyl diphosphate (R01658, EC 2.5.1.1). Catalysed by farnesyl diphosphate synthase: A359_08950.
2) Geranyl diphosphate + Isopentenyl diphosphate => trans,trans-Farnesyl diphosphate. Geranyl diphosphate + Isopentenyl diphosphate <=> Diphosphate + trans,trans-Farnesyl diphosphate (R02003, EC 2.5.1.10). Catalysed by farnesyl diphosphate synthase: A359_08950.
3) trans,trans-Farnesyl diphosphate + Isopentenyl diphosphate => Geranylgeranyl diphosphate. Reaction R02061. No gene is listed for this step.

Further reactions:
- trans-Anhydromevalonate 5-phosphate => Isopentenyl phosphate. trans-Anhydromevalonate 5-phosphate <=> Isopentenyl phosphate + CO2 (R12895, EC 4.1.1.126). Catalysed by flavin prenyltransferase: A359_06170.
- 1-Hydroxy-2-methyl-2-butenyl 4-diphosphate => Dimethylallyl diphosphate. Dimethylallyl diphosphate + 2 Oxidized ferredoxin + H2O <=> 1-Hydroxy-2-methyl-2-butenyl 4-diphosphate + 2 Reduced ferredoxin + 2 H+ (R08210, EC 1.17.7.4). Catalysed by 4-hydroxy-3-methylbut-2-en-1-yl diphosphate reductase: A359_05450.
- trans,trans-Farnesyl diphosphate => di-trans,poly-cis-Undecaprenyl diphosphate. trans,trans-Farnesyl diphosphate + 8 Isopentenyl diphosphate <=> di-trans,poly-cis-Undecaprenyl diphosphate + 8 Diphosphate (R06447, EC 2.5.1.31). Catalysed by undecaprenyl diphosphate synthase: A359_09430.
- trans,trans-Farnesyl diphosphate => all-trans-Octaprenyl diphosphate. trans,trans-Farnesyl diphosphate + 5 Isopentenyl diphosphate <=> all-trans-Octaprenyl diphosphate + 5 Diphosphate (R09248, EC 2.5.1.90). Catalysed by octaprenyl-diphosphate synthase: A359_04420.
